L-histidine degradation into L-glutamate in Aliidiomarina iranensis

Class: Amino-acid degradation. Proteins placed by automatic annotation (unreviewed entries).

Sub-pathway: N-formimidoyl-L-glutamate from L-histidine
Step 1 of 3: histidine ammonia-lyase (EC 4.3.1.3). Genes: hutH (CWE08_07615, A0A432VWI1)
  L-histidine = trans-urocanate + NH4(+) [RHEA:21232]
Step 2 of 3: urocanate hydratase (EC 4.2.1.49). Genes: hutU (CWE08_07620, A0A432VWX4)
  4-imidazolone-5-propanoate = trans-urocanate + H2O [RHEA:13101]
Step 3 of 3: imidazolonepropionase (EC 3.5.2.7). Genes: hutI (CWE08_07630, A0A432VWN4)
  4-imidazolone-5-propanoate + H2O = N-formimidoyl-L-glutamate [RHEA:23660]
